MapMan bin: External stimuli response > pathogen > effector-triggered immunity (ETI) network > TNL-mediated effector-triggered immunity
Species: Eucalyptus grandis
Database: MapMan bin assignment (PLAZA 5.0)
Identifier: 26.9.2.1
Parent bin: External stimuli response > pathogen > effector-triggered immunity (ETI) network
Child terms with annotated genes: External stimuli response > pathogen > effector-triggered immunity (ETI) network > TNL-mediated effector-triggered immunity > effector receptor (NLR) (265); External stimuli response > pathogen > effector-triggered immunity (ETI) network > TNL-mediated effector-triggered immunity > regulatory protein (ADR) (1); External stimuli response > pathogen > effector-triggered immunity (ETI) network > TNL-mediated effector-triggered immunity > regulatory protein (NRG) (5)

External stimuli response > pathogen > effector-triggered immunity (ETI) network > TNL-mediated effector-triggered immunity > effector receptor (NLR) (265):
Eucgr.D02396, LOC104416700, Eucgr.H01903, Eucgr.D02660, Eucgr.E03291, Eucgr.E01998, Eucgr.H01800, Eucgr.H01707, Eucgr.H01834, Eucgr.H01449, Eucgr.E02587, LOC104437155, LOC104457347, LOC104429465, LOC104416731, LOC104414062, LOC104416853, LOC104414969, LOC108959541, LOC104444951, Eucgr.D01599, Eucgr.E01866, Eucgr.D00063, Eucgr.J00354, LOC104433083,
Eucgr.J01337, Eucgr.C01356, Eucgr.C01920, LOC104438356, Eucgr.L00805, Eucgr.H02067, LOC104445165, Eucgr.E02571, LOC104423624, LOC104451927, LOC104416797, LOC104446707, LOC104451567, LOC104444727, LOC104442800, Eucgr.E02199, LOC104445320, Eucgr.I00026, LOC108959853, Eucgr.H01796, LOC104445104, Eucgr.L03709, Eucgr.E02206, LOC104416694, Eucgr.L03036,
LOC104438917, Eucgr.C00311, LOC104430420, Eucgr.H01841, Eucgr.E02612, Eucgr.E02148, Eucgr.E02536, Eucgr.E03553, LOC104457208, LOC104428498, LOC104416701, Eucgr.H02176, LOC104416831, Eucgr.C02634, LOC104416809, Eucgr.E01861, Eucgr.E03292, Eucgr.H01711, Eucgr.E03097, LOC104453272, Eucgr.H01728, Eucgr.E03288, LOC104446860, LOC108954529, Eucgr.E02564,
Eucgr.H01829, LOC104416829, Eucgr.E02203, Eucgr.E03289, Eucgr.F01287, Eucgr.E02138, LOC104447198, Eucgr.J00352, LOC104446445, LOC104433582, LOC104444565, LOC104439802, Eucgr.B01839, Eucgr.H01742, LOC104416680, LOC104444713, Eucgr.E02532, LOC104446681, Eucgr.H03503, LOC104451540, Eucgr.H02169, LOC104439298, Eucgr.L02207, Eucgr.E03087, LOC104457281,
Eucgr.H01748, Eucgr.E02293, LOC104446473, Eucgr.E02183, Eucgr.H00839, Eucgr.E02301, Eucgr.H03735, LOC104451568, Eucgr.E02191, Eucgr.I02558, LOC104447360, Eucgr.D02412, Eucgr.H03750, Eucgr.L01909, Eucgr.E03280, Eucgr.H03699, Eucgr.J01295, Eucgr.E01994, LOC108956895, Eucgr.H03745, Eucgr.L00809, Eucgr.H02058, LOC104417494, Eucgr.C01430, Eucgr.E03285,
LOC108958026, LOC104416859, LOC108954769, LOC104437130, LOC104438104, Eucgr.E03077, Eucgr.H01817, LOC104446699, Eucgr.H01705, LOC104446653, LOC104456963, Eucgr.L01910, LOC104445161, LOC104451546, LOC104416855, Eucgr.H03529, Eucgr.H00360, Eucgr.E02239, LOC104444948, Eucgr.L03438, Eucgr.L01349, Eucgr.E03277, LOC108956719, Eucgr.E02177, Eucgr.B01756,
Eucgr.H02164, LOC104416678, LOC104416532, Eucgr.E02234, LOC104416539, LOC104416805, Eucgr.L03738, Eucgr.E03094, LOC104441110, Eucgr.J01324, LOC104445160, Eucgr.I00084, Eucgr.E02576, Eucgr.L00391, Eucgr.H03809, Eucgr.C00038, Eucgr.H02138, Eucgr.E03075, Eucgr.J01323, Eucgr.B02581, LOC104445391, Eucgr.E02228, LOC104431867, Eucgr.E02543, Eucgr.E01683,
Eucgr.E02604, Eucgr.F03897, LOC104446676, LOC104435126, LOC104447001, LOC104416832, LOC104446453, Eucgr.H02180, Eucgr.L01050, Eucgr.E03092, Eucgr.H02173, LOC104419965, Eucgr.C00467, Eucgr.C01915, LOC104446464, Eucgr.C01830, Eucgr.L02708, LOC104457321, Eucgr.E02219, LOC104444785, LOC104438100, LOC104416348, Eucgr.L01409, LOC104446680, LOC104450593,
Eucgr.H01444, LOC104444961, LOC104436857, Eucgr.E02169, LOC104444955, Eucgr.H03761, LOC104446807, Eucgr.C02624, Eucgr.I00029, LOC104419829, LOC104416822, LOC104448564, Eucgr.H01736, Eucgr.H02581, LOC104439696, LOC104416683, Eucgr.H02184, Eucgr.H02092, Eucgr.H01824, Eucgr.C02112, Eucgr.H02155, LOC104437572, Eucgr.L01911, Eucgr.H03741, Eucgr.E02595,
LOC104444766, Eucgr.C03470, Eucgr.H03826, LOC104444918, LOC104445274, LOC104417461, Eucgr.H02187, LOC104446442, Eucgr.H03723, LOC104417367, Eucgr.H02098, Eucgr.C00296, Eucgr.E02103, LOC104416834, Eucgr.E03085, LOC104429246, LOC104433581, LOC104414979, Eucgr.H01813, LOC104424471, LOC104423623, Eucgr.H01726, LOC104444717, Eucgr.E02243, LOC104446652,
Eucgr.E02176, LOC104416776, Eucgr.F04311, LOC104439807, Eucgr.E02936, LOC104438854, LOC108959579, Eucgr.C02111, LOC104457283, Eucgr.E02141, Eucgr.L02872, Eucgr.H03815, Eucgr.H02074, Eucgr.C02108, LOC104430599

External stimuli response > pathogen > effector-triggered immunity (ETI) network > TNL-mediated effector-triggered immunity > regulatory protein (ADR) (1):
- LOC104449354 (probable disease resistance protein At4g33300)

External stimuli response > pathogen > effector-triggered immunity (ETI) network > TNL-mediated effector-triggered immunity > regulatory protein (NRG) (5):
- Eucgr.I00981
- Eucgr.L02779
- LOC104420455 (probable disease resistance protein At5g66900)
- LOC104418610 (uncharacterized LOC104418610)
- LOC108956932 (probable disease resistance protein At5g66900)
